Organism: Eucalyptus grandis
Source: MapMan bin assignment (PLAZA 5.0)

Genes assigned to this bin (2):
- LOC104433806 (nucleolar complex protein 2 homolog)
- LOC104454195 (nucleolar complex protein 2 homolog)

MapMan bin: Protein biosynthesis > ribosome biogenesis > large ribosomal subunit (LSU) > LSU processome > pre-60S ribosomal subunit nuclear export > NOC export complexes > component NOC2
Identifier: 17.1.2.2.2.1.2
Parent bin: Protein biosynthesis > ribosome biogenesis > large ribosomal subunit (LSU) > LSU processome > pre-60S ribosomal subunit nuclear export > NOC export complexes
